Streptomycin biosynthesis - Xylanimonas allomyrinae
KEGG pathway xyl00521
Organism: Xylanimonas allomyrinae (Prokaryotes > Bacteria > Actinomycetota > Xylanimonas)
Genes are placed on KEGG's reference pathway by orthology. The organism may not use every step.
Only part of this genome's gene assignments is listed here.
Class: Metabolism > Biosynthesis of other secondary metabolites

Streptomycin is an aminocyclitol-aminoglycoside antibiotic produced by Streptomyces griseus. Streptomycin consists of aminocyclitol (streptidine), 6-deoxyhexose (streptose), and N-methyl-L-glucosamine moieties, which are formed by independent biosynthetic pathways. All of the moieties are derived from D-glucose. The streptidine moiety is synthesized via myo-inositol, which is then oxidized at C-1 and transaminated to give scyllo-inosamine. After phosphorylation, the compound is transamidinated by arginine. The same procedure is repeated at the C-3 position. The streptose moiety is made from D-glucose via a dTDP-glucose pathway. The exact biosynthetic route for the N-methyl-L-glucosamine moiety is unknown, though the biosynthetic gene cluster have been proposed.

dTDP-L-Rha biosynthesis, Glc-1P => dTDP-L-Rha (module M00793, complete in this genome):
1. D-Glucose 1-phosphate => dTDP-glucose. dTTP + D-Glucose 1-phosphate <=> Diphosphate + dTDP-glucose (R02328, EC 2.7.7.24). Catalysed by glucose-1-phosphate thymidylyltransferase: rfbA (ET495_09035).
2. dTDP-glucose => dTDP-4-oxo-6-deoxy-D-glucose. dTDP-glucose <=> dTDP-4-oxo-6-deoxy-D-glucose + H2O (R06513, EC 4.2.1.46). Catalysed by dTDP-glucose 4,6-dehydratase: rfbB (ET495_09265).
3. dTDP-4-oxo-6-deoxy-D-glucose <=> dTDP-4-dehydro-beta-L-rhamnose (R06514, EC 5.1.3.13). Catalysed by dTDP-4-dehydrorhamnose 3,5-epimerase: ET495_09045.
4. dTDP-4-dehydro-beta-L-rhamnose => dTDP-L-rhamnose. dTDP-L-rhamnose + NADP+ <=> dTDP-4-dehydro-beta-L-rhamnose + NADPH + H+ (R02777, EC 1.1.1.133). Catalysed by dTDP-4-dehydrorhamnose reductase: rfbD (ET495_09040).

Further reactions:
  D-Glucose 1-phosphate <=> D-Glucose 6-phosphate (R08639, EC 5.4.2.2). Catalysed by phosphoglucomutase: ET495_13710.
  D-Glucose 6-phosphate <=> 1D-myo-Inositol 3-phosphate (R07324, EC 5.5.1.4). Catalysed by myo-inositol-1-phosphate synthase: ET495_12820.
  1D-myo-Inositol 3-phosphate => myo-Inositol. 1D-myo-Inositol 3-phosphate + H2O <=> myo-Inositol + Orthophosphate (R01187, EC 3.1.3.25). Catalysed by myo-inositol-1(or 4)-monophosphatase: ET495_05870.
  D-Glucose => D-Glucose 6-phosphate. ATP + D-Glucose <=> ADP + D-Glucose 6-phosphate (R00299, EC 2.7.1.2). Catalysed by glucokinase: ET495_00880, ET495_06270.

Modules complete in this genome:
  dTDP-L-Rha biosynthesis, Glc-1P => dTDP-L-Rha (M00793)
